1-deoxy-D-xylulose 5-phosphate biosynthesis in Szabonella alba

Class: Metabolic intermediate biosynthesis. Proteins placed by automatic annotation (unreviewed entries).

Sub-pathway: 1-deoxy-D-xylulose 5-phosphate from D-glyceraldehyde 3-phosphate and pyruvate
Step 1 of 1: 1-deoxy-D-xylulose-5-phosphate synthase (EC 2.2.1.7). Genes: dxs (JL811_05460, A0A8K0VAJ9)
  D-glyceraldehyde 3-phosphate + pyruvate + H(+) = 1-deoxy-D-xylulose 5-phosphate + CO2 [RHEA:12605]
